# Rc3h1
Organism: Mus musculus (translated from human by orthology)
Evidence: text mining, prediction, high-throughput screens or automatic expansion of pathway diagrams; not curated as such by hand
Identifier: Q4VGL6
Protein name: Roquin-1

Text-mined or predicted regulation:
- Prdm14 (PR domain zinc finger protein 14) regulates transcription of Rc3h1 [PAZAR, DoRothEA confidence D; PMID 20953172]
- Rel induces transcription of Rc3h1 [ExTRI; PMID 25062971]
- Stat1 induces transcription of Rc3h1 [ExTRI, PAZAR, DoRothEA confidence D; PMID 25062971]
- Transcription factors without a cited paper, each regulates transcription of Rc3h1: Cebpa, Ctcf, Egr1, Esr1, Ets1, Fos, Foxa1, Gata3, Hnf4a, Mitf, Sox2, Tfap2c, Znf263 [PAZAR, DoRothEA confidence D]; Glyr1, Zfx [ReMap, DoRothEA confidence D]